Galactose metabolism in Halomonas campaniensis

Class: Carbohydrate metabolism. Proteins placed by automatic annotation (unreviewed entries).

Member: UDP-glucose 4-epimerase (EC 5.1.3.2). Genes: BDK63_001822 (A0A7W5K3Z5)
  UDP-alpha-D-glucose = UDP-alpha-D-galactose [RHEA:22168]
